One subsystem of EMBL GEMs Mycobacterium colombiense CECT 3035, a genome-scale metabolic model of Mycobacterium colombiense CECT 3035: 3 reactions and 8 genes.
The model file names no subsystems; reactions are grouped by the subsystem or pathway that their identifiers have in BiGG, VMH, KEGG or MetaCyc, so a group may be only a fragment of its pathway.

- 2-Oxoglutarate + CoA + H+ + Oxidized ferredoxin → CO2 + Succinyl-CoA + Reduced ferredoxin in the cytosol. 2-oxoglutarate synthase (rev) (EC 1.2.7.3), no gene assigned.
- ATP + Bicarbonate + Pyruvate → ADP + H+ + Oxaloacetate + Phosphate in the cytosol. Pyruvate carboxylase (EC 6.4.1.1), encoded by MCOL_RS08360 [WP_007771069_1] or MCOL_RS11625 [WP_007772038_1] or MCOL_RS15035 [WP_007773063_1] or dut [WP_007774869_1].
- NAD+ + Dihydrolipoamide → H+ + NADH + Lipoamide in the cytosol. Pyruvate dehydrogenase (dihydrolipoamide dehydrogenase) reversible (EC 1.8.1.4), encoded by lpdA [WP_007768328_1] or WP_052002598.1 or (MCOL_RS13535 [WP_007772621_1] and MCOL_RS15625 [WP_040630951_1]).

Subsystem: TCA cycle